CSRP2
Organism: Homo sapiens

Predicted complexes listed under this subunit:
1. ASNS, CSRP2 [hu.MAP2]
2. CSRP2, ZC3HAV1L [hu.MAP3]
3. CSRP2, OR2L13, ZC3HAV1L, GPX7, THYN1 [hu.MAP3]